7,8-dihydroneopterin triphosphate biosynthesis in Methylophilus rhizosphaerae

Class: Cofactor biosynthesis. Proteins placed by automatic annotation (unreviewed entries).

Sub-pathway: 7,8-dihydroneopterin triphosphate from GTP
Step 1 of 1: GTP cyclohydrolase I (EC 3.5.4.16). Genes: SAMN05192566_2406 (A0A1G9ER79), folE2 (SAMN05192566_2555, A0A1G9F0N3)
  GTP + H2O = 7,8-dihydroneopterin 3'-triphosphate + formate + H(+) [RHEA:17473]
